MapMan bin: Vesicle trafficking > post-Golgi trafficking > clathrin coated vesicle (CCV) machinery > TPLATE cargo co-adaptor complex > component TASH3
Species: Brassica oleracea
Database: MapMan bin assignment (PLAZA 5.0)
Identifier: 22.3.1.7.5
Parent bin: Vesicle trafficking > post-Golgi trafficking > clathrin coated vesicle (CCV) machinery > TPLATE cargo co-adaptor complex

Genes assigned to this bin (2):
- BolC3t14282H
- BolC9t56986H
